A KEGG organism pathway
Organism: Azospira oryzae (Prokaryotes > Bacteria > Betaproteobacteria > Azospira)
Projected from a reference pathway through KEGG orthologs, so not all of it need apply to this organism.

Reaction sequence 1:
1. Pyruvate => (S)-2-Acetolactate. (S)-2-Acetolactate + CO2 <=> 2 Pyruvate (R00226, EC 2.2.1.6). Catalysed by acetolactate synthase I/II/III large subunit: Dsui_1925, Dsui_3529; acetolactate synthase I/III small subunit: Dsui_3528, Dsui_1926.
2. (S)-2-Acetolactate <=> 3-Hydroxy-3-methyl-2-oxobutanoic acid (R05071, EC 1.1.1.86). Catalysed by ketol-acid reductoisomerase: Dsui_3527.
3. 3-Hydroxy-3-methyl-2-oxobutanoic acid <=> (R)-2,3-Dihydroxy-3-methylbutanoate. (R)-2,3-Dihydroxy-3-methylbutanoate + NADP+ <=> 3-Hydroxy-3-methyl-2-oxobutanoic acid + NADPH + H+ (R04440, EC 1.1.1.86). Catalysed by ketol-acid reductoisomerase: Dsui_3527.
Alternative to steps 2-3: (S)-2-Acetolactate => (R)-2,3-Dihydroxy-3-methylbutanoate. (R)-2,3-Dihydroxy-3-methylbutanoate + NADP+ <=> (S)-2-Acetolactate + NADPH + H+ (R04439, EC 1.1.1.86). Catalysed by ketol-acid reductoisomerase: Dsui_3527.
4. (R)-2,3-Dihydroxy-3-methylbutanoate => 3-Methyl-2-oxobutanoic acid. (R)-2,3-Dihydroxy-3-methylbutanoate <=> 3-Methyl-2-oxobutanoic acid + H2O (R04441, EC 4.2.1.9). Catalysed by dihydroxy-acid dehydratase: Dsui_1122.
5. 3-Methyl-2-oxobutanoic acid => L-Valine. L-Valine + 2-Oxoglutarate <=> 3-Methyl-2-oxobutanoic acid + L-Glutamate (R01214, EC 2.6.1.42). Catalysed by branched-chain amino acid aminotransferase: Dsui_2030, Dsui_3339.
6. New starting compound: 2-Oxobutanoate => (S)-2-Aceto-2-hydroxybutanoate. Pyruvate + 2-Oxobutanoate <=> (S)-2-Aceto-2-hydroxybutanoate + CO2 (R08648, EC 2.2.1.6). Catalysed by acetolactate synthase I/II/III large subunit: Dsui_1925, Dsui_3529; acetolactate synthase I/III small subunit: Dsui_3528, Dsui_1926.
7. (S)-2-Aceto-2-hydroxybutanoate <=> (R)-3-Hydroxy-3-methyl-2-oxopentanoate (R05069, EC 1.1.1.86). Catalysed by ketol-acid reductoisomerase: Dsui_3527.
8. (R)-3-Hydroxy-3-methyl-2-oxopentanoate <=> (R)-2,3-Dihydroxy-3-methylpentanoate. (R)-2,3-Dihydroxy-3-methylpentanoate + NADP+ <=> (R)-3-Hydroxy-3-methyl-2-oxopentanoate + NADPH + H+ (R05068, EC 1.1.1.86). Catalysed by ketol-acid reductoisomerase: Dsui_3527.
9. (R)-2,3-Dihydroxy-3-methylpentanoate => (S)-3-Methyl-2-oxopentanoic acid. (R)-2,3-Dihydroxy-3-methylpentanoate <=> (S)-3-Methyl-2-oxopentanoic acid + H2O (R05070, EC 4.2.1.9). Catalysed by dihydroxy-acid dehydratase: Dsui_1122.
10. (S)-3-Methyl-2-oxopentanoic acid => L-Isoleucine. L-Isoleucine + 2-Oxoglutarate <=> (S)-3-Methyl-2-oxopentanoic acid + L-Glutamate (R02199, EC 2.6.1.42). Catalysed by branched-chain amino acid aminotransferase: Dsui_2030, Dsui_3339.

Reaction sequence 2:
1. 3-Methyl-2-oxobutanoic acid + Acetyl-CoA => alpha-Isopropylmalate. alpha-Isopropylmalate + CoA <=> Acetyl-CoA + 3-Methyl-2-oxobutanoic acid + H2O (R01213, EC 2.3.3.13). Catalysed by 2-isopropylmalate synthase: Dsui_3519, Dsui_3227.
2. alpha-Isopropylmalate <=> (2R,3S)-3-Isopropylmalate. alpha-Isopropylmalate <=> 2-Isopropylmaleate + H2O (R03968, EC 4.2.1.33). Catalysed by 3-isopropylmalate/(R)-2-methylmalate dehydratase large subunit: Dsui_3201; 3-isopropylmalate/(R)-2-methylmalate dehydratase small subunit: Dsui_3199. Then: (2R,3S)-3-Isopropylmalate <=> 2-Isopropylmaleate + H2O (R04001, EC 4.2.1.33). Catalysed by 3-isopropylmalate/(R)-2-methylmalate dehydratase large subunit: Dsui_3201; 3-isopropylmalate/(R)-2-methylmalate dehydratase small subunit: Dsui_3199.
3. (2R,3S)-3-Isopropylmalate => 4-Methyl-2-oxopentanoate. (2R,3S)-3-Isopropylmalate + NAD+ <=> (2S)-2-Isopropyl-3-oxosuccinate + NADH + H+ (R04426, EC 1.1.1.85). Catalysed by 3-isopropylmalate dehydrogenase: Dsui_3198. Then: 4-Methyl-2-oxopentanoate + CO2 <=> (2S)-2-Isopropyl-3-oxosuccinate (R01652). Non-enzymatic.

Reaction sequence 3 (genes listed for only part of it):
1. Pyruvate => (R)-2-Methylmalate. Reaction R07399. No gene is listed for this step.
2. (R)-2-Methylmalate => 2-Methylmaleate. (R)-2-Methylmalate <=> 2-Methylmaleate + H2O (R03896, EC 4.2.1.35). Catalysed by 3-isopropylmalate/(R)-2-methylmalate dehydratase large subunit: Dsui_3201; 3-isopropylmalate/(R)-2-methylmalate dehydratase small subunit: Dsui_3199.
3. 2-Methylmaleate => D-erythro-3-Methylmalate. 2-Methylmaleate + H2O <=> D-erythro-3-Methylmalate (R03898, EC 4.2.1.35). Catalysed by 3-isopropylmalate/(R)-2-methylmalate dehydratase large subunit: Dsui_3201; 3-isopropylmalate/(R)-2-methylmalate dehydratase small subunit: Dsui_3199.
4. D-erythro-3-Methylmalate => 2-Oxobutanoate. 2-Oxobutanoate + CO2 + NADH + H+ <=> D-erythro-3-Methylmalate + NAD+ (R00994, EC 1.1.1.85). Catalysed by 3-isopropylmalate dehydrogenase: Dsui_3198.

Further reactions:
L-Threonine => 2-Oxobutanoate. L-Threonine <=> 2-Oxobutanoate + Ammonia (R00996, EC 4.3.1.19). Catalysed by threonine dehydratase: Dsui_0728.
3-Methyl-2-oxobutanoic acid <=> L-Valine. L-Valine + Pyruvate <=> 3-Methyl-2-oxobutanoic acid + L-Alanine (R01215, EC 2.6.1.66). Catalysed by alanine-synthesizing transaminase: Dsui_2908.
L-Leucine <=> 4-Methyl-2-oxopentanoate. L-Leucine + 2-Oxoglutarate <=> 4-Methyl-2-oxopentanoate + L-Glutamate (R01090, EC 2.6.1.42). Catalysed by branched-chain amino acid aminotransferase: Dsui_2030, Dsui_3339.

The pathway described above: Valine, leucine and isoleucine biosynthesis - Azospira oryzae
KEGG pathway dsu00290
Class: Metabolism > Amino acid metabolism

Modules complete in this genome:
Valine/isoleucine biosynthesis, pyruvate => valine / 2-oxobutanoate => isoleucine (M00019)
Isoleucine biosynthesis, threonine => 2-oxobutanoate => isoleucine (M00570)
Leucine biosynthesis, 2-oxoisovalerate => 2-oxoisocaproate (M00432)
